1841481 (GEMsforTrophicLevels), a genome-scale metabolic model of Seriola lalandi dorsalis: subsystems with one or two reactions

Fatty acid desaturation (odd-chain)
1. Stearoyl Coenzyme A 9-Desaturase (HMR_2288), EC 1.14.19.1
   H+ + heptadecanoyl-CoA + NADPH + O2 → (10Z)-heptadecenoyl-CoA + 2 H2O + NADP+  (cytosol)
   Genes: ENSSLDG00000002508 or LOC111647940 or LOC111673048 or scd or ENSSLDG00000025564
2. Stearoyl Coenzyme A 9-Desaturase (HMR_2289), EC 1.14.19.1
   H+ + heptadecanoyl-CoA + NADPH + O2 → 9-heptadecenoyl-CoA + 2 H2O + NADP+  (cytosol)
   Genes: ENSSLDG00000002508 or LOC111647940 or LOC111673048 or scd or ENSSLDG00000025564

Beta oxidation of odd-chain fatty acids (peroxisomal)
1. HMR 3056 (HMR_3056)
   10 CoA + 10 H2O + 10 NAD+ + 10 O2 + tricosanoyl-CoA → 10 acetyl-CoA + 10 H+ + 10 H2O2 + 10 NADH + propanoyl-CoA  (peroxisome)
   Evidence: PMID 16756494

Alkaloids biosynthesis
1. Ecgonine Isomerase, Endoplasmatic Reticulum (ECGISOr), EC 5.1.-.-
   ecgonine ⇌ Pseudoecgonine  (endoplasmic reticulum)
   Evidence: PMID 8572717
2. Pseudoecgonine Coenzyme A Transferase, Endoplasmatic Reticulum (PECGONCOATr)
   ATP + CoA + H+ + Pseudoecgonine → AMP + PPi + Pseudoecgonyl Coenzyme A  (endoplasmic reticulum)
   Evidence: PMID 8572717

Vitamin C metabolism
1. D-Glucuronolactone:NAD+ Oxidoreductase, Mitochondrial (GLACOm), EC 1.5.1.12
   2 H2O + NAD+ + D-glucurono-6,3-lactone → 3 H+ + NADH + D-glucarate  (mitochondria)
   Genes: LOC111664168 or LOC111665465 or aldh3a2b or aldh9a1b or aldh4a1
   Evidence: PMID 3779687
2. RE2898C, EC 1.1.1.188
   monodehydroascorbate → dehydroascorbic acid + H+  (cytosol)
   Evidence: PMID 11160563

Urea cycle
1. Carbon-Dioxide:Ammonia Ligase (ADP-Forming, Carbamate-Phosphorylating) (r0034), EC 6.3.4.16
   2 ATP + CO2 + H2O + NH4+ → 2 ADP + carbamoyl-phosphate + 3 H+ + Pi  (mitochondria)
   Genes: cps1
   Evidence: PMID 15897806, 175068, 2893372, 3886433, 4347313, 7248316
2. RE0691 (RE0691C), EC 2.6.1.82
   4-aminobutanal ⇌ 1-pyrroline + H2O  (cytosol)
   Evidence: PMID 10047787, 7040832

Vitamin B2 metabolism
1. FAD Diphosphatase (FADDPle), EC 3.6.1.18, 3.6.1.9
   FAD + H2O → AMP + 2 H+ + FMN  (extracellular)
   Genes: enpp1
2. Ferroxidase (FERO), EC 1.16.3.1
   4 Fe2+ + 4 H+ + O2 → 4 Fe3+ + 2 H2O  (cytosol)
   Genes: hephl1b

CoA catabolism
1. Lysosomal Acid Phosphorylase (CoA) (LAPCOAe)
   H2O + CoA → Pi + dephospho-CoA  (extracellular)

Triacylglycerol synthesis
1. Acyl-DHAP Reductase (ALPA_HSx), EC 1.1.1.101
   acylglycerone-phosphate + H+ + NADPH → NADP+ + Lysophosphatidic Acid  (peroxisome)
   Evidence: PMID 23026158, 15376627

Hippurate metabolism
1. Benzoyl Coenzyme A Formation (BZCOAFm)
   ATP + CoA + benzoate → AMP + PPi + Benzoyl Coenzyme A  (mitochondria)
   Evidence: PMID 20849615, 23342949
2. Hippurate (Benzoylglycinate) Formation (BGLYFm)
   glycine + Benzoyl Coenzyme A → CoA + H+ + hippurate  (mitochondria)
   Evidence: PMID 20849615, 23342949

Carbon fixation in photosynthetic organisms
1. ATP:D-ribulose-5-phosphate 1-phosphotransferase (R01523), EC 2.7.1.19
   ATP + ribulose-5-phosphate ⇌ ADP + D-Ribulose 1,5-bisphosphate  (cytosol)

Caffeine metabolism
1. R07981, EC 1.7.3.3
   2 H2O + O2 + 1,3,7-Trimethyluric acid ⇌ CO2 + H2O2 + 3,6,8-Trimethylallantoin  (cytosol)

Geraniol degradation
1. rxn07878 (R08089), EC 1.3.99.-
   Acceptor + Citronellyl-CoA → Reduced acceptor + Geranoyl-CoA  (cytosol)

Insect hormone biosynthesis
1. cholesterol,NADH:oxygen oxidoreductase (7,8 dehydrogenating) (R11007), EC 1.14.19.21
   cholesterol + H+ + NADH + O2 → 2 H2O + NAD+ + provitamin D3  (cytosol)
2. cholesterol,NADPH:oxygen oxidoreductase (7,8 dehydrogenating) (R11008), EC 1.14.19.21
   cholesterol + H+ + NADPH + O2 → 2 H2O + NADP+ + provitamin D3  (cytosol)